Ether lipid metabolism - Delftia tsuruhatensis
KEGG pathway dts00565
Organism: Delftia tsuruhatensis (Prokaryotes > Bacteria > Betaproteobacteria > Delftia)
Derived from the reference map by orthology, which does not show that the pathway is active here.
Class: Metabolism > Lipid metabolism

Reactions:
- O-1-Alk-1-enyl-2-acyl-sn-glycero-3-phosphoethanolamine => 1-(1-Alkenyl)-sn-glycero-3-phosphoethanolamine. O-1-Alk-1-enyl-2-acyl-sn-glycero-3-phosphoethanolamine + H2O <=> 1-(1-Alkenyl)-sn-glycero-3-phosphoethanolamine + Carboxylate (R07379, EC 3.1.1.4). Catalysed by phospholipase A1/A2: BI380_24410.
- 1-Radyl-2-acyl-sn-glycero-3-phosphocholine => 1-Organyl-2-lyso-sn-glycero-3-phosphocholine. 1-Radyl-2-acyl-sn-glycero-3-phosphocholine + H2O <=> 1-Organyl-2-lyso-sn-glycero-3-phosphocholine + Carboxylate (R07387, EC 3.1.1.4). Catalysed by phospholipase A1/A2: BI380_24410.
- Acylglycerone phosphate => O-Alkylglycerone phosphate. Acylglycerone phosphate + Long-chain alcohol <=> O-Alkylglycerone phosphate + Long-chain acid anion (R04311, EC 2.5.1.26). Catalysed by alkyldihydroxyacetonephosphate synthase: BI380_19050.
